# Lipoic acid metabolism - Rhodanobacter glycinis
KEGG pathway rgl00785
Organism: Rhodanobacter glycinis (Prokaryotes > Bacteria > other Gammaproteobacteria > Rhodanobacter)
The steps and any description are KEGG's general ones. This genome's genes are matched to them by orthology.
Only part of this genome's gene assignments is listed here.
Class: Metabolism > Metabolism of cofactors and vitamins

## Pyruvate oxidation, pyruvate => acetyl-CoA (module M00307, complete in this genome)
1. Pyruvate + Thiamin diphosphate => 2-(alpha-Hydroxyethyl)thiamine diphosphate. Pyruvate + Thiamin diphosphate <=> 2-(alpha-Hydroxyethyl)thiamine diphosphate + CO2 (R00014, EC 1.2.4.1). Catalysed by pyruvate dehydrogenase E1 component: aceE (CS053_03115).
2. 2-(alpha-Hydroxyethyl)thiamine diphosphate + Enzyme N6-(lipoyl)lysine <=> [Dihydrolipoyllysine-residue acetyltransferase] S-acetyldihydrolipoyllysine + Thiamin diphosphate (R03270, EC 1.2.4.1). Catalysed by pyruvate dehydrogenase E1 component: aceE.
3. [Dihydrolipoyllysine-residue acetyltransferase] S-acetyldihydrolipoyllysine => Acetyl-CoA + Enzyme N6-(dihydrolipoyl)lysine. Acetyl-CoA + Enzyme N6-(dihydrolipoyl)lysine <=> CoA + [Dihydrolipoyllysine-residue acetyltransferase] S-acetyldihydrolipoyllysine (R02569, EC 2.3.1.12). Catalysed by pyruvate dehydrogenase E2 component (dihydrolipoyllysine-residue acetyltransferase): aceF (CS053_03235).
  Alternative to steps 1-3: Pyruvate => Acetyl-CoA. Pyruvate + CoA + NAD+ <=> Acetyl-CoA + CO2 + NADH + H+ (R00209, EC 1.2.1.104). Catalysed by pyruvate dehydrogenase E1 component: aceE; dihydrolipoyl dehydrogenase: lpdA (CS053_03245), lpdA (CS053_09385); pyruvate dehydrogenase E2 component (dihydrolipoyllysine-residue acetyltransferase): aceF.
4. Enzyme N6-(dihydrolipoyl)lysine <=> Enzyme N6-(lipoyl)lysine. Enzyme N6-(dihydrolipoyl)lysine + NAD+ <=> Enzyme N6-(lipoyl)lysine + NADH + H+ (R07618, EC 1.8.1.4). Catalysed by dihydrolipoyl dehydrogenase: lpdA.

## Glycine cleavage system (module M00621, complete in this genome)
1. Glycine + Lipoylprotein <=> [Protein]-S8-aminomethyldihydrolipoyllysine + CO2 (R03425, EC 1.4.4.2). Catalysed by glycine cleavage system P protein (glycine dehydrogenase): gcvP (CS053_12535).
2. [Protein]-S8-aminomethyldihydrolipoyllysine + Tetrahydrofolate <=> Dihydrolipoylprotein + 5,10-Methylenetetrahydrofolate + Ammonia (R04125, EC 2.1.2.10). Catalysed by glycine cleavage system T protein (aminomethyltransferase): gcvT (CS053_03660).
3. Dihydrolipoylprotein <=> Lipoylprotein. Dihydrolipoylprotein + NAD+ <=> Lipoylprotein + NADH + H+ (R03815, EC 1.8.1.4). Catalysed by dihydrolipoyl dehydrogenase: lpdA.
4. From the substrate of step 2: Glycine + Tetrahydrofolate => Ammonia + 5,10-Methylenetetrahydrofolate. Glycine + Tetrahydrofolate + NAD+ <=> 5,10-Methylenetetrahydrofolate + Ammonia + CO2 + NADH + H+ (R01221, EC 1.4.1.27). Catalysed by glycine cleavage system P protein (glycine dehydrogenase): gcvP; dihydrolipoyl dehydrogenase: lpdA; glycine cleavage system T protein (aminomethyltransferase): gcvT; glycine cleavage system H protein: gcvH (CS053_03665).

## Lipoic acid biosynthesis, plants and bacteria, octanoyl-ACP => dihydrolipoyl-E2/H (module M00881, partly present)
1. Octanoyl-[acp] => [Lipoyl-carrier protein E2]-N6-octanoyl-L-lysine. Reaction R12427.
2. [Lipoyl-carrier protein E2]-N6-octanoyl-L-lysine => Enzyme N6-(dihydrolipoyl)lysine. [Lipoyl-carrier protein E2]-N6-octanoyl-L-lysine + [Fe-S] cluster scaffold protein carrying a [4Fe-4S]2+ cluster + 2 S-Adenosyl-L-methionine + 2 Reduced [2Fe-2S] ferredoxin + 8 H+ <=> Enzyme N6-(dihydrolipoyl)lysine + [Fe-S] cluster scaffold protein + 2 Hydrogen sulfide + 4 Fe2+ + 2 L-Methionine + 2 5'-Deoxyadenosine + 2 Oxidized [2Fe-2S] ferredoxin (R12423, EC 2.8.1.8). Catalysed by lipoyl synthase: lipA (CS053_03890), lipA (CS053_16745).
3. From the substrate of step 1: Octanoyl-[acp] => [Glycine cleavage system H]-N6-octanoyl-L-lysine. Reaction R12428.
4. [Glycine cleavage system H]-N6-octanoyl-L-lysine => Dihydrolipoylprotein. [Glycine cleavage system H]-N6-octanoyl-L-lysine + [Fe-S] cluster scaffold protein carrying a [4Fe-4S]2+ cluster + 2 S-Adenosyl-L-methionine + 2 Reduced [2Fe-2S] ferredoxin + 8 H+ <=> Dihydrolipoylprotein + [Fe-S] cluster scaffold protein + 2 Hydrogen sulfide + 4 Fe2+ + 2 L-Methionine + 2 5'-Deoxyadenosine + 2 Oxidized [2Fe-2S] ferredoxin (R12424, EC 2.8.1.8). Catalysed by lipoyl synthase: lipA.

## Further reactions
  Links Enzyme N6-(dihydrolipoyl)lysine + 2-Methylpropanoyl-CoA and [Dihydrolipoyllysine-residue (2-methylpropanoyl)transferase] S-(2-methylpropanoyl)dihydrolipoyllysine. 2-Methylpropanoyl-CoA + Enzyme N6-(dihydrolipoyl)lysine <=> CoA + [Dihydrolipoyllysine-residue (2-methylpropanoyl)transferase] S-(2-methylpropanoyl)dihydrolipoyllysine (R02662, EC 2.3.1.168). Catalysed by 2-oxoisovalerate dehydrogenase E2 component (dihydrolipoyl transacylase): CS053_16085.
  Links Enzyme N6-(dihydrolipoyl)lysine + (S)-2-Methylbutanoyl-CoA and [Dihydrolipoyllysine-residue (2-methylpropanoyl)transferase] S-(2-methylbutanoyl)dihydrolipoyllysine. (S)-2-Methylbutanoyl-CoA + Enzyme N6-(dihydrolipoyl)lysine <=> CoA + [Dihydrolipoyllysine-residue (2-methylpropanoyl)transferase] S-(2-methylbutanoyl)dihydrolipoyllysine (R03174, EC 2.3.1.168). Catalysed by 2-oxoisovalerate dehydrogenase E2 component (dihydrolipoyl transacylase): CS053_16085.
  Links Enzyme N6-(dihydrolipoyl)lysine + 3-Methylbutanoyl-CoA and [Dihydrolipoyllysine-residue (2-methylpropanoyl)transferase] S-(3-methylbutanoyl)dihydrolipoyllysine. 3-Methylbutanoyl-CoA + Enzyme N6-(dihydrolipoyl)lysine <=> CoA + [Dihydrolipoyllysine-residue (2-methylpropanoyl)transferase] S-(3-methylbutanoyl)dihydrolipoyllysine (R04097, EC 2.3.1.168). Catalysed by 2-oxoisovalerate dehydrogenase E2 component (dihydrolipoyl transacylase): CS053_16085.
  Links Thiamin diphosphate + 3-Methyl-2-oxobutanoic acid and 2-Methyl-1-hydroxypropyl-ThPP. 3-Methyl-2-oxobutanoic acid + Thiamin diphosphate <=> 2-Methyl-1-hydroxypropyl-ThPP + CO2 (R07599, EC 1.2.4.4). Catalysed by 2-oxoisovalerate dehydrogenase E1 component subunit alpha: pdhA (CS053_16075); 2-oxoisovalerate dehydrogenase E1 component subunit beta: CS053_16080.
  Links 2-Methyl-1-hydroxypropyl-ThPP + Enzyme N6-(lipoyl)lysine and Thiamin diphosphate + [Dihydrolipoyllysine-residue (2-methylpropanoyl)transferase] S-(2-methylpropanoyl)dihydrolipoyllysine. 2-Methyl-1-hydroxypropyl-ThPP + Enzyme N6-(lipoyl)lysine <=> [Dihydrolipoyllysine-residue (2-methylpropanoyl)transferase] S-(2-methylpropanoyl)dihydrolipoyllysine + Thiamin diphosphate (R07600, EC 1.2.4.4). Catalysed by 2-oxoisovalerate dehydrogenase E1 component subunit alpha: pdhA; 2-oxoisovalerate dehydrogenase E1 component subunit beta: CS053_16080.
  Links Thiamin diphosphate + 4-Methyl-2-oxopentanoate and 3-Methyl-1-hydroxybutyl-ThPP. 4-Methyl-2-oxopentanoate + Thiamin diphosphate <=> 3-Methyl-1-hydroxybutyl-ThPP + CO2 (R07601, EC 1.2.4.4). Catalysed by 2-oxoisovalerate dehydrogenase E1 component subunit alpha: pdhA; 2-oxoisovalerate dehydrogenase E1 component subunit beta: CS053_16080.
  Links 3-Methyl-1-hydroxybutyl-ThPP + Enzyme N6-(lipoyl)lysine and Thiamin diphosphate + [Dihydrolipoyllysine-residue (2-methylpropanoyl)transferase] S-(3-methylbutanoyl)dihydrolipoyllysine. 3-Methyl-1-hydroxybutyl-ThPP + Enzyme N6-(lipoyl)lysine <=> [Dihydrolipoyllysine-residue (2-methylpropanoyl)transferase] S-(3-methylbutanoyl)dihydrolipoyllysine + Thiamin diphosphate (R07602, EC 1.2.4.4). Catalysed by 2-oxoisovalerate dehydrogenase E1 component subunit alpha: pdhA; 2-oxoisovalerate dehydrogenase E1 component subunit beta: CS053_16080.
  Links Thiamin diphosphate + (S)-3-Methyl-2-oxopentanoic acid and 2-Methyl-1-hydroxybutyl-ThPP. (S)-3-Methyl-2-oxopentanoic acid + Thiamin diphosphate <=> 2-Methyl-1-hydroxybutyl-ThPP + CO2 (R07603, EC 1.2.4.4). Catalysed by 2-oxoisovalerate dehydrogenase E1 component subunit alpha: pdhA; 2-oxoisovalerate dehydrogenase E1 component subunit beta: CS053_16080.
  Links 2-Methyl-1-hydroxybutyl-ThPP + Enzyme N6-(lipoyl)lysine and Thiamin diphosphate + [Dihydrolipoyllysine-residue (2-methylpropanoyl)transferase] S-(2-methylbutanoyl)dihydrolipoyllysine. 2-Methyl-1-hydroxybutyl-ThPP + Enzyme N6-(lipoyl)lysine <=> [Dihydrolipoyllysine-residue (2-methylpropanoyl)transferase] S-(2-methylbutanoyl)dihydrolipoyllysine + Thiamin diphosphate (R07604, EC 1.2.4.4). Catalysed by 2-oxoisovalerate dehydrogenase E1 component subunit alpha: pdhA; 2-oxoisovalerate dehydrogenase E1 component subunit beta: CS053_16080.
  [Dihydrolipoyllysine-residue succinyltransferase] S-glutaryldihydrolipoyllysine => Enzyme N6-(dihydrolipoyl)lysine + Glutaryl-CoA. Glutaryl-CoA + Enzyme N6-(dihydrolipoyl)lysine <=> CoA + [Dihydrolipoyllysine-residue succinyltransferase] S-glutaryldihydrolipoyllysine (R02571, EC 2.3.1.61). Catalysed by 2-oxoglutarate dehydrogenase E2 component (dihydrolipoamide succinyltransferase): odhB (CS053_09390).
  [Dihydrolipoyllysine-residue succinyltransferase] S-succinyldihydrolipoyllysine => Succinyl-CoA + Enzyme N6-(dihydrolipoyl)lysine. Succinyl-CoA + Enzyme N6-(dihydrolipoyl)lysine <=> CoA + [Dihydrolipoyllysine-residue succinyltransferase] S-succinyldihydrolipoyllysine (R02570, EC 2.3.1.61). Catalysed by 2-oxoglutarate dehydrogenase E2 component (dihydrolipoamide succinyltransferase): odhB.

## Modules complete in this genome
  Glycine cleavage system (M00621)
  Pyruvate oxidation, pyruvate => acetyl-CoA (M00307)
